MapMan bin: Secondary metabolism > terpenoids > cycloartenol biosynthesis > cycloartenol synthase
Species: Chenopodium quinoa
Database: MapMan bin assignment (MapMan store resource 546)
Identifier: 9.1.5.3
Parent bin: Secondary metabolism > terpenoids > cycloartenol biosynthesis

Genes assigned to this bin (2):
- aur62022386-ra
- aur62027296-ra
